One subsystem of EMBL GEMs Listeria aquatica FSL S10 1188, a genome-scale metabolic model of Listeria aquatica FSL S10 1188: 14 reactions and 4 genes.
The model file names no subsystems; reactions are grouped by the subsystem or pathway that their identifiers have in BiGG, VMH, KEGG or MetaCyc, so a group may be only a fragment of its pathway.

- ATP [cytosol] + H2O [cytosol] + Magnesium [periplasm] → ADP [cytosol] + H+ [cytosol] + Magnesium [cytosol] + Phosphate [cytosol]. Magnesium (Mg+2) ABC transporter (ubtake, periplasm) (EC 3.6.3.2), encoded by WP_036072897.1 or WP_052008511.1.
- Mn2+ [periplasm] → Mn2+ [cytosol]. Manganese transport in via permease (no H+), encoded by WP_036071457.1.
- Ammonium [periplasm] ⇌ Ammonium [cytosol]. Ammonia reversible transport (periplasm), spontaneous (no gene).
- H+ [periplasm] + Nitrite [periplasm] ⇌ H+ [cytosol] + Nitrite [cytosol]. Nitrite transport in via proton symport, reversible (periplasm), no gene assigned.
- ATP [cytosol] + Cadmium [cytosol] + H2O [cytosol] → ADP [cytosol] + H+ [cytosol] + Phosphate [cytosol] + Cadmium [periplasm]. Cadmium (Cd+2) ABC transporter (periplasm) (EC 3.6.3.46), encoded by WP_036073135.1.
- Cadmium [periplasm] → Cadmium [cytosol]. Cadmium (+2) transport in via permease (no H+), encoded by WP_036071457.1.
- ATP [cytosol] + Co2+ [cytosol] + H2O [cytosol] → ADP [cytosol] + H+ [cytosol] + Phosphate [cytosol] + Co2+ [periplasm]. Cobalt (Co+2) ABC transporter (periplasm), encoded by WP_036073135.1.
- Co2+ [periplasm] → Co2+ [cytosol]. Cobalt transport in via permease (no H+), encoded by WP_036071457.1.
- ATP [cytosol] + Cu2+ [cytosol] + H2O [cytosol] → ADP [cytosol] + H+ [cytosol] + Phosphate [cytosol] + Cu2+ [periplasm]. Copper (Cu+2) ABC transporter (periplasm) (EC 3.6.3.4), encoded by WP_036073135.1.
- Cu2+ [periplasm] → Cu2+ [cytosol]. Copper transport in via permease (no H+), encoded by WP_036071457.1.
- ATP [cytosol] + H2O [cytosol] + Nickel [cytosol] → ADP [cytosol] + H+ [cytosol] + Phosphate [cytosol] + Nickel [periplasm]. Nickle (Ni+2) ABC transporter (periplasm) (EC 3.6.3.24), encoded by WP_036073135.1.
- Nickel [periplasm] → Nickel [cytosol]. Nickel (+2) transport in via permease (no H+), no gene assigned.
- ATP [cytosol] + H2O [cytosol] + Zinc [cytosol] → ADP [cytosol] + H+ [cytosol] + Phosphate [cytosol] + Zinc [periplasm]. Zinc (Zn+2) ABC transporter, efflux (periplasm) (EC 3.6.3.5), encoded by WP_036073135.1.
- Zinc [periplasm] → Zinc [cytosol]. Zinc transport in via permease (no H+), encoded by WP_036071457.1.

Subsystem: Inorganic Ion Transport and Metabolism